Organism: Rattus norvegicus (translated from human by orthology)
Evidence: text mining, prediction, high-throughput screens or automatic expansion of pathway diagrams; not curated as such by hand

Text-mined or predicted regulation:
Transcription factors without a cited paper, each regulates transcription of [this gene product]: A0A8I5ZMQ8, Foxa1, Gata2, Tal1, Tp53 [PAZAR, DoRothEA confidence D]; Egr1 [JASPAR, PAZAR, DoRothEA confidence C]; Pax8, Terf2 [ReMap, DoRothEA confidence D]

Target: Arhgap20
Identifier: Q6REY9
Protein name: Rho GTPase-activating protein 20